A KEGG organism pathway
Organism: Chitinimonas koreensis (Prokaryotes > Bacteria > Betaproteobacteria > Chitinimonas)
The steps and any description are KEGG's general ones. This genome's genes are matched to them by orthology.

[Reaction sequence 1 (genes listed for only part of it)]
Step 1: Acetyl-CoA + Oxaloacetate <=> Citrate. Citrate + CoA <=> Acetyl-CoA + H2O + Oxaloacetate (R00351, EC 2.3.3.1, 2.3.3.5). Catalysed by citrate synthase: gltA (H9L41_13825), H9L41_13985; 2-methylcitrate synthase: prpC (H9L41_13760).
Step 2: Citrate <=> cis-Aconitate. Citrate <=> cis-Aconitate + H2O (R01325, EC 4.2.1.3). Catalysed by aconitate hydratase 2 / 2-methylisocitrate dehydratase: acnB (H9L41_16945); aconitate hydratase A / 2-methylisocitrate dehydratase: acnA (H9L41_16955).
Step 3: cis-Aconitate <=> Isocitrate. Isocitrate <=> cis-Aconitate + H2O (R01900, EC 4.2.1.3). Catalysed by aconitate hydratase 2 / 2-methylisocitrate dehydratase: acnB; aconitate hydratase A / 2-methylisocitrate dehydratase: acnA.
Step 4: Isocitrate => Glyoxylate. Isocitrate <=> Succinate + Glyoxylate (R00479, EC 4.1.3.1). Catalysed by isocitrate/methylisocitrate lyase: aceA (H9L41_19900).
Step 5: Acetyl-CoA + Glyoxylate <=> (S)-Malate. (S)-Malate + CoA <=> Acetyl-CoA + H2O + Glyoxylate (R00472, EC 2.3.3.9). Catalysed by malate synthase: H9L41_19895.
Step 6: (S)-Malate <=> Oxaloacetate. Reaction R00342. No gene is listed for this step.

[Further reactions]
* Acetyl-CoA => Acetoacetyl-CoA. 2 Acetyl-CoA <=> CoA + Acetoacetyl-CoA (R00238, EC 2.3.1.9). Catalysed by acetyl-CoA C-acetyltransferase: H9L41_15070, H9L41_19055, H9L41_19205, H9L41_24065.
* Acetoacetyl-CoA => (R)-3-Hydroxybutanoyl-CoA. (R)-3-Hydroxybutanoyl-CoA + NADP+ <=> Acetoacetyl-CoA + NADPH + H+ (R01977, EC 1.1.1.36). Catalysed by acetoacetyl-CoA reductase: phbB (H9L41_10220).
* 2-Phosphoglycolate => Glycolate. 2-Phosphoglycolate + H2O <=> Glycolate + Orthophosphate (R01334, EC 3.1.3.18). Catalysed by phosphoglycolate phosphatase: H9L41_08360, H9L41_17400.
* Glycolate + Oxygen <=> Glyoxylate + Hydrogen peroxide (R00475, EC 1.1.3.15). Catalysed by glycolate dehydrogenase FAD-linked subunit: H9L41_18745; glycolate dehydrogenase iron-sulfur subunit: glcF (H9L41_18755).
* Hydrogen peroxide => Oxygen. 2 Hydrogen peroxide <=> Oxygen + 2 H2O (R00009, EC 1.11.1.6). Catalysed by catalase: katE (H9L41_07620), H9L41_12140.
* Glyoxylate + L-Glutamate => 2-Oxoglutarate + Glycine. Glycine + 2-Oxoglutarate <=> Glyoxylate + L-Glutamate (R00372, EC 2.6.1.-). Catalysed by 2-aminoadipate transaminase: H9L41_15985.
* Glyoxylate => Glycine. L-Alanine + Glyoxylate <=> Pyruvate + Glycine (R00369, EC 2.6.1.-). Catalysed by 2-aminoadipate transaminase: H9L41_15985.
* Glycine => L-Serine. 5,10-Methylenetetrahydrofolate + Glycine + H2O <=> Tetrahydrofolate + L-Serine (R00945, EC 2.1.2.1). Catalysed by glycine hydroxymethyltransferase: H9L41_14195.
* Hydroxypyruvate => D-Glycerate. D-Glycerate + NAD+ <=> Hydroxypyruvate + NADH + H+ (R01388, EC 1.1.1.29, 1.1.1.81). Catalysed by glycerate dehydrogenase: H9L41_17020; glyoxylate/hydroxypyruvate reductase: H9L41_03160.
* Hydroxypyruvate => D-Glycerate. D-Glycerate + NADP+ <=> Hydroxypyruvate + NADPH + H+ (R01392, EC 1.1.1.79, 1.1.1.81). Catalysed by glyoxylate/hydroxypyruvate reductase: H9L41_03160.
* Glycine => Ammonia. Glycine + Tetrahydrofolate + NAD+ <=> 5,10-Methylenetetrahydrofolate + Ammonia + CO2 + NADH + H+ (R01221, EC 1.4.1.27). Catalysed by glycine cleavage system P protein (glycine dehydrogenase): gcvP (H9L41_00265); dihydrolipoyl dehydrogenase: lpdA (H9L41_13810); glycine cleavage system T protein (aminomethyltransferase): gcvT (H9L41_00255); glycine cleavage system H protein: gcvH (H9L41_00260).
* Glyoxylate => 2-Hydroxy-3-oxopropanoate. 2 Glyoxylate <=> 2-Hydroxy-3-oxopropanoate + CO2 (R00013, EC 4.1.1.47). Catalysed by tartronate-semialdehyde synthase: gcl (H9L41_09235).
* Formate <=> CO2. Formate + NAD+ <=> H+ + CO2 + NADH (R00519, EC 1.17.1.9). Catalysed by formate dehydrogenase major subunit: fdhF (H9L41_06435); formate dehydrogenase iron-sulfur subunit: H9L41_06430.
* Glycolate <=> Glyoxylate. Glycolate + NADP+ <=> Glyoxylate + NADPH + H+ (R00465, EC 1.1.1.79). Catalysed by glyoxylate/hydroxypyruvate reductase: H9L41_03160.
* Glycolate => Glyoxylate. Glycolate + Acceptor <=> Glyoxylate + Reduced acceptor (R00476, EC 1.1.99.14). Catalysed by glycolate dehydrogenase FAD-linked subunit: H9L41_18745; glycolate dehydrogenase iron-sulfur subunit: glcF.
* Glycolate <=> Glyoxylate. Glycolate + NAD+ <=> Glyoxylate + NADH + H+ (R00717, EC 1.1.1.29). Catalysed by glycerate dehydrogenase: H9L41_17020.
* L-Glutamate => L-Glutamine. ATP + L-Glutamate + Ammonia <=> ADP + Orthophosphate + L-Glutamine (R00253, EC 6.3.1.2). Catalysed by glutamine synthetase: H9L41_18970.
* Hydroxypyruvate <=> 2-Hydroxy-3-oxopropanoate (R01394, EC 5.3.1.22). Catalysed by hydroxypyruvate isomerase: hyi (H9L41_09230).
* D-Glycerate <=> 2-Hydroxy-3-oxopropanoate. D-Glycerate + NAD+ <=> 2-Hydroxy-3-oxopropanoate + NADH + H+ (R01745, EC 1.1.1.60). Catalysed by 2-hydroxy-3-oxopropionate reductase: glxR (H9L41_09225).
* D-Glycerate <=> 2-Hydroxy-3-oxopropanoate. D-Glycerate + NADP+ <=> 2-Hydroxy-3-oxopropanoate + NADPH + H+ (R01747, EC 1.1.1.60). Catalysed by 2-hydroxy-3-oxopropionate reductase: glxR.
* D-Glycerate => 2-Phospho-D-glycerate. D-Glycerate + ATP <=> 2-Phospho-D-glycerate + ADP (R08572, EC 2.7.1.165). Catalysed by glycerate 2-kinase: H9L41_09220.
* Acetate => Acetyl-CoA. ATP + Acetate + CoA <=> AMP + Diphosphate + Acetyl-CoA (R00235, EC 6.2.1.1). Catalysed by acetyl-CoA synthetase: acs (H9L41_02920).
* 4-Hydroxy-2-oxoglutarate <=> Pyruvate + Glyoxylate (R00470, EC 4.1.3.42). Catalysed by 2-dehydro-3-deoxyphosphogluconate aldolase / (4S)-4-hydroxy-2-oxoglutarate aldolase: H9L41_09585.
* N-Formylderivatives => Formate. 10-Formyltetrahydrofolate + H2O <=> Formate + Tetrahydrofolate (R00944, EC 3.5.1.10). Catalysed by formyltetrahydrofolate deformylase: purU (H9L41_05190).

[Compounds on the reference map, across all species]
Oxygen; CO2; Ammonia; Pyruvate; Acetyl-CoA; L-Glutamate; 2-Oxoglutarate; Hydrogen peroxide; Acetate; Oxaloacetate; Glycine; Succinate; Glyoxylate; L-Aspartate; Formate; L-Glutamine; L-Serine; Succinyl-CoA; Propanoyl-CoA; Glycerone phosphate; Butanoyl-CoA; (S)-Malate; Citrate; Glycolate; Hydroxypyruvate; 3-Phospho-D-glycerate; Oxalate; D-Glycerate; Glycolaldehyde; Isocitrate; Oxalyl-CoA; Acetoacetyl-CoA; cis-Aconitate; meso-Tartaric acid; 2-Phospho-D-glycerate; (S)-Methylmalonyl-CoA; Formyl-CoA; Crotonoyl-CoA; Pentanoyl-CoA; (R,R)-Tartaric acid; Dihydroxyfumarate; 2-Phosphoglycolate; 4-Hydroxy-2-oxoglutarate; 2-Hydroxy-3-oxopropanoate; D-Ribulose 1,5-bisphosphate; (R)-Methylmalonyl-CoA; Ethylene glycol; Mesaconate; 3-Ethylmalate; 3-Oxalomalate; 3-Propylmalate; Formyl phosphate; 2-Hydroxy-3-oxoadipate; 2-Hydroxy-3-oxosuccinate; trans-2,3-Epoxysuccinate; (R)-3-Hydroxybutanoyl-CoA; L-threo-3-Methylaspartate; L-Malyl-CoA; Iminoaspartate; L-erythro-3-Methylmalyl-CoA; 2-Methylfumaryl-CoA; N-Formylderivatives; (2S)-Ethylmalonyl-CoA; (2S)-Methylsuccinyl-CoA; D-erythro-3-Hydroxyaspartate; (2R)-Ethylmalonyl-CoA; D-Ribulose 1-phosphate

Name of this pathway: Glyoxylate and dicarboxylate metabolism - Chitinimonas koreensis
KEGG pathway cks00630
Class: Metabolism > Carbohydrate metabolism

[Modules complete in this genome]
* Glycine cleavage system (M00621)

[Related pathways]
* Glycolysis / Gluconeogenesis; Citrate cycle (TCA cycle); Pentose phosphate pathway; Ascorbate and aldarate metabolism; Fatty acid degradation; Purine metabolism; Alanine, aspartate and glutamate metabolism; Glycine, serine and threonine metabolism; Cysteine and methionine metabolism; Pyruvate metabolism; Carbon fixation by Calvin cycle; Vitamin B6 metabolism; Nitrogen metabolism
